Phenylalanine metabolism - Streptomyces globosus
KEGG pathway sgz00360
Organism: Streptomyces globosus (Prokaryotes > Bacteria > Actinomycetota > Streptomyces)
Derived from the reference map by orthology, which does not show that the pathway is active here.
Class: Metabolism > Amino acid metabolism

## Phenylacetate degradation, phenylaxetate => acetyl-CoA/succinyl-CoA (module M00878, partly present)
(1) Phenylacetic acid => Phenylacetyl-CoA. ATP + Phenylacetic acid + CoA <=> AMP + Diphosphate + Phenylacetyl-CoA (R02539, EC 6.2.1.30). Catalysed by phenylacetate-CoA ligase: paaF (C0216_18565).
(2) Phenylacetyl-CoA => 2-(1,2-Epoxy-1,2-dihydrophenyl)acetyl-CoA. Phenylacetyl-CoA + Oxygen + NADPH + H+ <=> 2-(1,2-Epoxy-1,2-dihydrophenyl)acetyl-CoA + H2O + NADP+ (R09838, EC 1.14.13.149). Catalysed by ring-1,2-phenylacetyl-CoA epoxidase subunit PaaA: C0216_00220; ring-1,2-phenylacetyl-CoA epoxidase subunit PaaB: C0216_00215; ring-1,2-phenylacetyl-CoA epoxidase subunit PaaC: paaI (C0216_00210); ring-1,2-phenylacetyl-CoA epoxidase subunit PaaD: paaJ (C0216_00205); ring-1,2-phenylacetyl-CoA epoxidase subunit PaaE: C0216_00200.
(3) 2-(1,2-Epoxy-1,2-dihydrophenyl)acetyl-CoA <=> 2-Oxepin-2(3H)-ylideneacetyl-CoA (R09837, EC 5.3.3.18). Catalysed by 2-(1,2-epoxy-1,2-dihydrophenyl)acetyl-CoA isomerase: C0216_04630, C0216_28250.
(4) 2-Oxepin-2(3H)-ylideneacetyl-CoA => 3-Oxo-5,6-dehydrosuberyl-CoA semialdehyde. Reaction R09836. No gene is listed for this step.
(5) 3-Oxo-5,6-dehydrosuberyl-CoA semialdehyde => 3-Oxo-5,6-dehydrosuberyl-CoA. Reaction R09820. No gene is listed for this step.
(6) 3-Oxo-5,6-dehydrosuberyl-CoA => 5-Carboxy-2-pentenoyl-CoA. 3-Oxo-5,6-dehydrosuberyl-CoA + CoA <=> 5-Carboxy-2-pentenoyl-CoA + Acetyl-CoA (R09839, EC 2.3.1.223). Catalysed by 2-(1,2-epoxy-1,2-dihydrophenyl)acetyl-CoA isomerase: C0216_04630, C0216_28250.
(7) 5-Carboxy-2-pentenoyl-CoA => (3S)-3-Hydroxyadipyl-CoA. 5-Carboxy-2-pentenoyl-CoA + H2O <=> (3S)-3-Hydroxyadipyl-CoA (R06942, EC 4.2.1.17). Catalysed by enoyl-CoA hydratase: C0216_06075.
(8) (3S)-3-Hydroxyadipyl-CoA => 3-Oxoadipyl-CoA. (3S)-3-Hydroxyadipyl-CoA + NAD+ <=> 3-Oxoadipyl-CoA + NADH + H+ (R06941, EC 1.1.1.157). Catalysed by 3-hydroxybutyryl-CoA dehydrogenase: C0216_00245, C0216_05730, C0216_10235, C0216_11540, C0216_21380.
(9) 3-Oxoadipyl-CoA => Succinyl-CoA. Reaction R00829. No gene is listed for this step.

## Further reactions
trans-Cinnamate => cis-3-(3-Carboxyethenyl)-3,5-cyclohexadiene-1,2-diol. trans-Cinnamate + Oxygen + NADH + H+ <=> cis-3-(3-Carboxyethenyl)-3,5-cyclohexadiene-1,2-diol + NAD+ (R06783, EC 1.14.12.19). Catalysed by 3-phenylpropionate/trans-cinnamate dioxygenase ferredoxin reductase component: C0216_23580, C0216_25070; 3-phenylpropionate/trans-cinnamate dioxygenase ferredoxin component: C0216_22680.
Phenylpropanoate => cis-3-(Carboxy-ethyl)-3,5-cyclo-hexadiene-1,2-diol. Phenylpropanoate + Oxygen + NADH + H+ <=> cis-3-(Carboxy-ethyl)-3,5-cyclo-hexadiene-1,2-diol + NAD+ (R06782, EC 1.14.12.19). Catalysed by 3-phenylpropionate/trans-cinnamate dioxygenase ferredoxin reductase component: C0216_23580, C0216_25070; 3-phenylpropionate/trans-cinnamate dioxygenase ferredoxin component: C0216_22680.
Phenylpyruvate <=> L-Phenylalanine. L-Phenylalanine + 2-Oxoglutarate <=> Phenylpyruvate + L-Glutamate (R00694, EC 2.6.1.1, 2.6.1.9). Catalysed by aspartate aminotransferase: C0216_02775; aspartate aminotransferase: C0216_19510; histidinol-phosphate aminotransferase: C0216_22550, C0216_23300, hisC (C0216_30255).
Phenylpyruvate => 2-Hydroxyphenylacetate. Phenylpyruvate + Oxygen <=> 2-Hydroxyphenylacetate + CO2 (R01372, EC 1.13.11.27). Catalysed by 4-hydroxyphenylpyruvate dioxygenase: hppD (C0216_26660).
2-Phenylacetamide => Phenylacetic acid. 2-Phenylacetamide + H2O <=> Phenylacetic acid + Ammonia (R02540, EC 3.5.1.4). Catalysed by amidase: C0216_14310, C0216_14315, C0216_19210.
L-Phenylalanine => 2-Phenylacetamide. L-Phenylalanine + Oxygen <=> 2-Phenylacetamide + CO2 (R00698, EC 1.11.1.21). Catalysed by catalase-peroxidase: katG (C0216_16615), katG (C0216_16805).

## Compounds on the reference map, across all species
Pyruvate; Acetyl-CoA; Succinate; L-Phenylalanine; L-Tyrosine; Acetaldehyde; Succinyl-CoA; Fumarate; Phenylpyruvate; trans-Cinnamate; Benzoyl-CoA; Phenylacetyl-CoA; 2-Hydroxy-2,4-pentadienoate; Phenylacetaldehyde; 4-Hydroxyphenylacetate; 3-(2-Hydroxyphenyl)propanoate; trans-2-Hydroxycinnamate; alpha-Oxo-benzeneacetic acid; 3-Oxoadipyl-CoA; D-Phenylalanine; 2-Phenylacetamide; 2-Hydroxy-3-phenylpropenoate; N-Acetyl-L-phenylalanine; 4-Hydroxy-2-oxopentanoate; 3-(2,3-Dihydroxyphenyl)propanoate; Phenylacetylglutamine; 2-Hydroxy-6-oxonona-2,4-diene-1,9-dioate; Phenethylamine; 3-Hydroxyphenylacetate; Phenylacetylglycine; Phenyllactate; Phenylpropanoate; 2-Hydroxyphenylacetate; Phenylethyl alcohol; 2,6-Dihydroxyphenylacetate; Phenylacetic acid; 3-(3-Hydroxyphenyl)propanoic acid; cis-3-(Carboxy-ethyl)-3,5-cyclo-hexadiene-1,2-diol; trans-3-Hydroxycinnamate; cis-3-(3-Carboxyethenyl)-3,5-cyclohexadiene-1,2-diol; trans-2,3-Dihydroxycinnamate; 2-Hydroxy-6-ketononatrienedioate; 5-Carboxy-2-pentenoyl-CoA; (3S)-3-Hydroxyadipyl-CoA; Phenylglyoxylyl-CoA; 3-Oxo-5,6-dehydrosuberyl-CoA; 3-Oxo-5,6-dehydrosuberyl-CoA semialdehyde; 2-Oxepin-2(3H)-ylideneacetyl-CoA; 2-(1,2-Epoxy-1,2-dihydrophenyl)acetyl-CoA

## Related pathways
Glycolysis / Gluconeogenesis; Citrate cycle (TCA cycle); Tyrosine metabolism; Benzoate degradation; Phenylalanine, tyrosine and tryptophan biosynthesis; Styrene degradation
